Organism: Parasynechococcus marenigrum WH 8102, genome GCF_000195975.1 (Cyanobacteriota); 1 of 4 orthologous groups of one pathway present.

- TamB, Autotransporter translocation and assembly protein TamB (COG2911): TX72_RS07475 (WP_158305741.1, 1460 aa)
Not found in this genome: FhaC (COG2831), Hia (COG5295), EstA (COG5571)

Pathway or system: Type V secretion system.
